Tricarboxylic acid cycle in Paramecium tetraurelia

Class: Carbohydrate metabolism. Proteins placed by automatic annotation (unreviewed entries).

Sub-pathway: isocitrate from oxaloacetate
Step 1 of 2: citrate synthase (unknown stereospecificity) (EC 2.3.3.16); citrate (Si)-synthase (EC 2.3.3.1). Genes: GSPATT00014981001 (A0DAK7)
  oxaloacetate + acetyl-CoA + H2O = citrate + CoA + H(+) [RHEA:16845]

Sub-pathway: succinate from succinyl-CoA (ligase route)
Step 1 of 1: succinate--CoA ligase (ADP-forming) (EC 6.2.1.5). Genes: GSPATT00027937001 (A0BED7), GSPATT00004885001 (A0BIZ5), GSPATT00031530001 (A0BRY2), GSPATT00009157001 (A0CPP8), GSPATT00001403001 (A0CWN3), GSPATT00001822001 (A0D6W4), GSPATT00014000001 (A0D7L6), GSPATT00017703001 (A0DJZ2), GSPATT00002641001 (A0DQC4), GSPATT00025345001 (A0EBE4)
  succinate + ATP + CoA = succinyl-CoA + ADP + phosphate [RHEA:17661]

Sub-pathway: fumarate from succinate (eukaryal route)
Step 1 of 1: succinate dehydrogenase (EC 1.3.5.1). Genes: GSPATT00032079001 (A0BTI0), GSPATT00035128001 (A0C4D1), GSPATT00035998001 (A0C7V0), GSPATT00008605001 (A0CMZ7), GSPATT00018337001 (A0DM52), GSPATT00018791001 (A0DNH8), GSPATT00003663001 (A0E681)
  a quinone + succinate = fumarate + a quinol [RHEA:40523]

Not placed at a step:
Other members. Genes: GSPATT00029414001 (A0BJR8), GSPATT00035624001 (A0C6S8)
